Organism: Tarenaya hassleriana
Source: MapMan bin assignment (PLAZA 5.0)

Genes assigned to this bin (3):
- THA.LOC104806589
- THA.LOC104818563
- THA.LOC104822549

MapMan bin: Protein modification > phosphorylation > CMGC protein kinase superfamily > protein kinase (CLK/LAMMER)
Identifier: 18.4.3.2
Parent bin: Protein modification > phosphorylation > CMGC protein kinase superfamily
